Pathway: Sulfur metabolism - Clupea harengus (Atlantic herring)
KEGG pathway char00920
Organism: Clupea harengus (Atlantic herring) (Eukaryotes > Animals > Fishes > other Teleostei)
The steps and any description are KEGG's general ones. This genome's genes are matched to them by orthology.
Class: Metabolism > Energy metabolism

Reactions
  Sulfate <=> Adenylyl sulfate. ATP + Sulfate <=> Diphosphate + Adenylyl sulfate (R00529, EC 2.7.7.4). Catalysed by 3'-phosphoadenosine 5'-phosphosulfate synthase: papss1 (105898675), papss2a (105900838), papss2b (122130820).
  Adenylyl sulfate => 3'-Phosphoadenylyl sulfate. ATP + Adenylyl sulfate <=> ADP + 3'-Phosphoadenylyl sulfate (R00509, EC 2.7.1.25). Catalysed by 3'-phosphoadenosine 5'-phosphosulfate synthase: papss1, papss2a, papss2b.
  3'-Phosphoadenylyl sulfate => Adenylyl sulfate. 3'-Phosphoadenylyl sulfate + H2O <=> Adenylyl sulfate + Orthophosphate (R00508, EC 3.1.3.7). Catalysed by 3'(2'), 5'-bisphosphate nucleotidase: bpnt1 (105889797); Golgi-resident PAP phosphatase: bpnt2 (105893831).
  Sulfite => Sulfate. Sulfite + Oxygen + H2O <=> Sulfate + Hydrogen peroxide (R00533, EC 1.8.3.1). Catalysed by sulfite oxidase: suox (105912190).
  Hydrogen sulfide => S-Sulfanylglutathione. Hydrogen sulfide + Glutathione + Quinone <=> S-Sulfanylglutathione + Hydroquinone (R11929, EC 1.8.5.8). Catalysed by eukaryotic sulfide quinone oxidoreductase: 105892492, sqor (105892493).
  S-Sulfanylglutathione => Sulfite. S-Sulfanylglutathione + Oxygen + H2O <=> Glutathione + Sulfite (R08678, EC 1.13.11.18). Catalysed by sulfur dioxygenase: ethe1 (105901653).
  Methanethiol => Hydrogen sulfide. Methanethiol + Oxygen + H2O <=> Hydrogen sulfide + Formaldehyde + Hydrogen peroxide (R01851, EC 1.8.3.4). Catalysed by methanethiol oxidase: selenbp1 (105908938).
  Thiosulfate => Sulfite. Thiosulfate + Cyanide ion <=> Sulfite + Thiocyanate (R01931, EC 2.8.1.1). Catalysed by thiosulfate/3-mercaptopyruvate sulfurtransferase: mpst (105890773), 105893545.
